Lipoate biosynthesis in Radiobacillus deserti TKL69

Genome GCF_007301515.1 (Bacilli); 1 of 3 orthologous groups present.

- LplA, Lipoate-protein ligase A (COG0095; EC 6.3.1.20): FN924_RS05895 (WP_143892628.1, 331 aa), FN924_RS16885 (WP_143896502.1, 287 aa)
Not found in this genome: LipA (COG0320), LipB (COG0321)
